# alpha-Linolenic acid metabolism - Eucyclogobius newberryi (tidewater goby)
KEGG pathway eny00592
Organism: Eucyclogobius newberryi (tidewater goby) (Eukaryotes > Animals > Fishes > other Teleostei)
Derived from the reference map by orthology, which does not show that the pathway is active here.
Class: Metabolism > Lipid metabolism

[Reactions]
  OPC8-CoA => trans-2-Enoyl-OPC8-CoA. OPC8-CoA + FAD <=> trans-2-Enoyl-OPC8-CoA + FADH2 (R07888, EC 1.3.3.6). Catalysed by acyl-CoA oxidase: acox3 (140371779), acox1 (140377180).
  OPC6-CoA => trans-2-Enoyl-OPC6-CoA. OPC6-CoA + FAD <=> trans-2-Enoyl-OPC6-CoA + FADH2 (R07892, EC 1.3.3.6). Catalysed by acyl-CoA oxidase: acox3, acox1.
  OPC4-CoA => trans-2-Enoyl-OPC4-CoA. OPC4-CoA + FAD <=> trans-2-Enoyl-OPC4-CoA + FADH2 (R07896, EC 1.3.3.6). Catalysed by acyl-CoA oxidase: acox3, acox1.
  (9Z,12Z,15Z)-Octadecatrienoic acid => Stearidonic acid. (9Z,12Z,15Z)-Octadecatrienoic acid + Reduced acceptor + Oxygen <=> Stearidonic acid + Acceptor + 2 H2O (R07861, EC 1.14.19.-). Catalysed by acyl-CoA 6-desaturase (Delta-6 desaturase): fads2 (140348945).
  Phosphatidylcholine => (9Z,12Z,15Z)-Octadecatrienoic acid. Phosphatidylcholine + H2O <=> 1-Acyl-sn-glycero-3-phosphocholine + (9Z,12Z,15Z)-Octadecatrienoic acid (R07859, EC 3.1.1.4). Catalysed by secretory phospholipase A2: pla2g1b (140346889), 140346909, pla2g12b (140351487), pla2g10 (140357660), 140367243, 140368028, pla2g3 (140368049), pla2g12a (140377063), 140377935, proca1 (140380487); phospholipase B1, membrane-associated: plb1 (140370337); cytosolic phospholipase A2: 140345269, 140345285, pla2g4ab (140354154), 140357877; calcium-independent phospholipase A2: pla2g6 (140378271); HRAS-like suppressor 3: 140370479, plaat1l (140381394).
  Phosphatidylcholine => (9Z,12Z,15Z)-Octadecatrienoic acid. Phosphatidylcholine + H2O <=> 2-Acyl-sn-glycero-3-phosphocholine + (9Z,12Z,15Z)-Octadecatrienoic acid (R07860, EC 3.1.1.32). Catalysed by HRAS-like suppressor 3: 140370479, plaat1l.
